A KEGG organism pathway
Organism: Ornithinimicrobium cryptoxanthini (Prokaryotes > Bacteria > Actinomycetota > Ornithinimicrobium)
Genes are placed on KEGG's reference pathway by orthology. The organism may not use every step.

Reactions:
- 1-Hydroxymethylnaphthalene => 1-Naphthaldehyde. 1-Hydroxymethylnaphthalene + NAD+ <=> 1-Naphthaldehyde + NADH + H+ (R06917, EC 1.1.1.1). Catalysed by alcohol dehydrogenase, propanol-preferring: NF557_01005.
- (2-Naphthyl)methanol => 2-Naphthaldehyde. (2-Naphthyl)methanol + NAD+ <=> 2-Naphthaldehyde + NADH + H+ (R06927, EC 1.1.1.1). Catalysed by alcohol dehydrogenase, propanol-preferring: NF557_01005.

The pathway described above: Naphthalene degradation - Ornithinimicrobium cryptoxanthini
KEGG pathway ocp00626
Class: Metabolism > Xenobiotics biodegradation and metabolism
